One subsystem of AGORA2 Natranaerovirga hydrolytica DSM 24176, a genome-scale metabolic model of Natranaerovirga hydrolytica DSM 24176, version 2.01: 4 reactions and 6 genes.
Reactions are grouped by the subsystem they have in other AGORA2 strains.

1. Phosphoglycolate Phosphatase, EC 3.1.3.18
   2-phosphonatoglycolate(3-) + H2O -> glycolate + phosphate  (cytoplasm)
   Genes: Natranaerovirga_hydrolytica_DSM_24176__.RAST.CDS.1061

2. L(+)-tartrate dehydratase, EC 4.2.1.32
   L-tartrate -> H2O + Oxaloacetate  (cytoplasm)
   Genes: Natranaerovirga_hydrolytica_DSM_24176__.RAST.CDS.271 or Natranaerovirga_hydrolytica_DSM_24176__.RAST.CDS.2724 or Natranaerovirga_hydrolytica_DSM_24176__.RAST.CDS.2723 or Natranaerovirga_hydrolytica_DSM_24176__.RAST.CDS.270

3. tartronate semialdehyde reductase irreversible
   2-Hydroxy-3-oxopropanoate + H+ + NADH -> D-glycerate + NAD+  (cytoplasm)
   Genes: Natranaerovirga_hydrolytica_DSM_24176__.RAST.CDS.1788

4. tartronate semialdehyde reductase, NADP, EC 1.1.1.60
   2-Hydroxy-3-oxopropanoate + H+ + NADPH <-> D-glycerate + NADP+  (cytoplasm)
   Genes: Natranaerovirga_hydrolytica_DSM_24176__.RAST.CDS.1788

Subsystem: Glyoxylate and dicarboxylate metabolism